(R)-pantothenate biosynthesis in Morchella conica CCBAS932

Class: Cofactor biosynthesis. Proteins placed by automatic annotation (unreviewed entries).

Sub-pathway: (R)-pantoate from 3-methyl-2-oxobutanoate
Step 1 of 2: 3-methyl-2-oxobutanoate hydroxymethyltransferase (EC 2.1.2.11). Genes: P167DRAFT_534385 (A0A3N4L0R1), P167DRAFT_480434 (A0A3N4L1X9)
  (6R)-5,10-methylene-5,6,7,8-tetrahydrofolate + 3-methyl-2-oxobutanoate + H2O = 2-dehydropantoate + (6S)-5,6,7,8-tetrahydrofolate [RHEA:11824]

Sub-pathway: (R)-pantothenate from (R)-pantoate and beta-alanine
Step 1 of 1: pantoate--beta-alanine ligase (AMP-forming) (EC 6.3.2.1). Genes: P167DRAFT_555647 (A0A3N4KB68)
  (R)-pantoate + beta-alanine + ATP = (R)-pantothenate + AMP + diphosphate + H(+) [RHEA:10912]
